Purine and Pyrimidine Biosynthesis in Thermus islandicus DSM 21543
Subsystem of EMBL GEMs Thermus islandicus DSM 21543, a genome-scale metabolic model of Thermus islandicus DSM 21543. It holds 23 reactions and 21 genes.
The model file names no subsystems; reactions are grouped by the subsystem or pathway that their identifiers have in BiGG, VMH, KEGG or MetaCyc, so a group may be only a fragment of its pathway.

1. Adenylosuccinate synthase (ADSS), EC 6.3.4.4
   L-Aspartate + GTP + IMP → N6-(1,2-Dicarboxyethyl)-AMP + GDP + 2 H+ + Phosphate  (cytosol)
   Genes: WP_022798334.1

2. Adenylsuccinate lyase (ADSL1r), EC 4.3.2.2
   N6-(1,2-Dicarboxyethyl)-AMP ⇌ AMP + Fumarate  (cytosol)
   Genes: WP_022799137.1

3. Adenylosuccinate lyase (ADSL2r), EC 4.3.2.2
   (S)-2-[5-Amino-1-(5-phospho-D-ribosyl)imidazole-4-carboxamido]succinate ⇌ 5-Amino-1-(5-Phospho-D-ribosyl)imidazole-4-carboxamide + Fumarate  (cytosol)
   Genes: WP_022799137.1

4. Phosphoribosylaminoimidazolecarboxamide formyltransferase (AICART), EC 2.1.2.3
   10-Formyltetrahydrofolate + 5-Amino-1-(5-Phospho-D-ribosyl)imidazole-4-carboxamide ⇌ 5-Formamido-1-(5-phospho-D-ribosyl)imidazole-4-carboxamide + 5,6,7,8-Tetrahydrofolate  (cytosol)
   Genes: WP_022798744.1

5. IMP cyclohydrolase (IMPC), EC 3.5.4.10
   H2O + IMP ⇌ 5-Formamido-1-(5-phospho-D-ribosyl)imidazole-4-carboxamide  (cytosol)
   Genes: WP_022798744.1

6. Phosphoribosylglycinamide formyltransferase (GARFT), EC 2.1.2.2
   10-Formyltetrahydrofolate + N1-(5-Phospho-D-ribosyl)glycinamide ⇌ N2-Formyl-N1-(5-phospho-D-ribosyl)glycinamide + H+ + 5,6,7,8-Tetrahydrofolate  (cytosol)
   Genes: WP_022798206.1

7. Phosphoribosylformylglycinamidine synthase (PRFGS), EC 6.3.5.3
   ATP + N2-Formyl-N1-(5-phospho-D-ribosyl)glycinamide + L-Glutamine + H2O → ADP + 2-(Formamido)-N1-(5-phospho-D-ribosyl)acetamidine + L-Glutamate + H+ + Phosphate  (cytosol)
   Genes: WP_022799140.1 or WP_022799142.1

8. Phosphoribosylaminoimidazole synthase (PRAIS), EC 6.3.3.1
   ATP + 2-(Formamido)-N1-(5-phospho-D-ribosyl)acetamidine → ADP + 5-amino-1-(5-phospho-D-ribosyl)imidazole + 2 H+ + Phosphate  (cytosol)
   Genes: WP_022799346.1

9. Aspartate carbamoyltransferase (ASPCT), EC 2.1.3.2
   L-Aspartate + Carbamoyl phosphate → N-Carbamoyl-L-aspartate + H+ + Phosphate  (cytosol)
   Genes: WP_022798442.1

10. Dihydroorotase (DHORTS), EC 3.5.2.3
   (S)-Dihydroorotate + H2O ⇌ N-Carbamoyl-L-aspartate + H+  (cytosol)
   Genes: WP_022798445.1

11. CTP synthase (glutamine) (CTPS2), EC 6.3.4.2
   ATP + L-Glutamine + H2O + UTP → ADP + CTP + L-Glutamate + 2 H+ + Phosphate  (cytosol)
   Genes: WP_022799410.1

12. Dihydoorotic acid dehydrogenase (quinone8) (DHORD2)
   (S)-Dihydroorotate + Ubiquinone-8 → Orotate + Ubiquinol-8  (cytosol)
   Genes: WP_022798447.1

13. Orotate phosphoribosyltransferase (ORPT), EC 2.4.2.10
   Orotidine 5'-phosphate + Diphosphate ⇌ Orotate + 5-Phospho-alpha-D-ribose 1-diphosphate  (cytosol)
   Genes: WP_022799239.1

14. Glutamine phosphoribosyldiphosphate amidotransferase (GLUPRT), EC 2.4.2.14
   L-Glutamine + H2O + 5-Phospho-alpha-D-ribose 1-diphosphate → L-Glutamate + Diphosphate + 5-Phospho-beta-D-ribosylamine  (cytosol)
   Genes: WP_022799143.1

15. Phosphoribosylglycinamide synthase (PRAGSr), EC 6.3.4.13
   ATP + Glycine + 5-Phospho-beta-D-ribosylamine ⇌ ADP + N1-(5-Phospho-D-ribosyl)glycinamide + H+ + Phosphate  (cytosol)
   Genes: WP_022798207.1

16. Dihydroorotic acid (menaquinone-8) (DHORD5)
   (S)-Dihydroorotate + Menaquinone 8 → Menaquinol 8 + Orotate  (cytosol)
   Genes: WP_022798447.1

17. Dihydoorotic acid dehydrogenase  irreversible (DHORDi), EC 1.3.99.11
   (S)-Dihydroorotate + O2 → Hydrogen peroxide + Orotate  (cytosol)
   Genes: WP_022798447.1

18. IMP dehydrogenase (IMPD), EC 1.1.1.205
   H2O + IMP + NAD+ → H+ + NADH + Xanthosine 5'-phosphate  (cytosol)
   Genes: WP_022797406.1 or WP_022797734.1 or WP_022799380.1

19. GMP synthase (GMPS), EC 6.3.5.2
   ATP + Ammonium + Xanthosine 5'-phosphate → AMP + GMP + 2 H+ + Diphosphate  (cytosol)
   Genes: WP_022797828.1

20. Guanylate kinase  GMPdATP (GK2), EC 2.7.4.8
   DATP + GMP ⇌ DADP + GDP  (cytosol)
   Genes: WP_033399253.1

21. GMP synthase (GMPS2), EC 6.3.5.2
   ATP + L-Glutamine + H2O + Xanthosine 5'-phosphate → AMP + L-Glutamate + GMP + 2 H+ + Diphosphate  (cytosol)
   Genes: WP_022797828.1

22. Orotidine-5'-phosphate decarboxylase (OMPDC), EC 4.1.1.23
   H+ + Orotidine 5'-phosphate → CO2 + UMP  (cytosol)
   Genes: WP_022799240.1

23. Phosphoribosylaminoimidazolesuccinocarboxamide synthase (PRASCSi), EC 6.3.2.6
   5-amino-1-(5-phospho-D-ribosyl)imidazole-4-carboxylate + L-Aspartate + ATP → (S)-2-[5-Amino-1-(5-phospho-D-ribosyl)imidazole-4-carboxamido]succinate + ADP + H+ + Phosphate  (cytosol)
   Genes: WP_028490784.1